A KEGG organism pathway
Organism: Vigna umbellata (ricebean) (Eukaryotes > Plants > Eudicots > Pea family)
Genes are placed on KEGG's reference pathway by orthology. The organism may not use every step.
Only part of this genome's gene assignments is listed here.

Reactions:
- (Glc)3 (GlcNAc)2 (Man)9 (PP-Dol)1 + Protein asparagine => Dolichyl diphosphate + (Glc)3 (GlcNAc)2 (Man)9 (Asn)1. Protein asparagine + G00008 <=> Dolichyl diphosphate + G00009 (R05976, EC 2.4.99.18). Catalysed by dolichyl-diphosphooligosaccharide---protein glycosyltransferase: STT3B (124835528), 124835534, STT3A (124836046); dolichyl-diphosphooligosaccharide---protein glycosyltransferase subunit 1 (ribophorin I): 124826006, 124832872; dolichyl-diphosphooligosaccharide---protein glycosyltransferase subunit 2 (ribophorin II): 124836105; dolichyl-diphosphooligosaccharide---protein glycosyltransferase subunit DAD1/OST2: 124846574, ATDAD1 (124846581); dolichyl-diphosphooligosaccharide---protein glycosyltransferase subunit DDOST/WBP1: DGL1 (124845227); dolichyl-diphosphooligosaccharide---protein glycosyltransferase subunit MAGT1/TUSC3: 124831697; oligosaccharyltransferase complex subunit OSTC: 124831062; transmembrane protein 258: 124823837; dolichyl-diphosphooligosaccharide--protein glycosyltransferase subunit KCP2: 124830867.
- (GlcNAc)2 (Man)9 (Asn)1 => (GlcNAc)2 (Man)8 (Asn)1. H2O + G00011 <=> D-Mannose + G10694 (R06722, EC 3.2.1.209). Catalysed by endoplasmic reticulum Man9GlcNAc2 1,2-alpha-mannosidase: MNS3 (124825957).
- (GlcNAc)2 (Man)8 (Asn)1 => (GlcNAc)2 (Man)5 (Asn)1. G10694 + 3 H2O <=> G00012 + 3 D-Mannose (R12479, EC 3.2.1.113). Catalysed by mannosyl-oligosaccharide alpha-1,2-mannosidase: 124837071, 124839563.
- (GlcNAc)2 (Man)5 (Asn)1 => (GlcNAc)3 (Man)5 (Asn)1. UDP-N-acetyl-D-glucosamine + G00012 <=> UDP + G00013 (R05983, EC 2.4.1.101). Catalysed by alpha-1,3-mannosyl-glycoprotein beta-1,2-N-acetylglucosaminyltransferase: CGL1 (124832268).
- (GlcNAc)3 (Man)5 (Asn)1 => (GlcNAc)3 (Man)3 (Asn)1. G00013 + 2 H2O <=> G00014 + 2 alpha-D-Mannose (R05984, EC 3.2.1.114). Catalysed by alpha-mannosidase II: GMII (124833975).
- (GlcNAc)3 (Man)3 (Asn)1 => (GlcNAc)4 (Man)3 (Asn)1. UDP-N-acetyl-D-glucosamine + G00014 <=> UDP + G00015 (R05985, EC 2.4.1.143). Catalysed by alpha-1,6-mannosyl-glycoprotein beta-1,2-N-acetylglucosaminyltransferase: 124832096.
- (GlcNAc)4 (Man)3 (Asn)1 => (GlcNAc)4 (Man)3 (Xyl)1 (Asn)1. UDP-D-xylose + G00015 <=> UDP + G00179 (R06016, EC 2.4.2.38). Catalysed by glycoprotein 2-beta-D-xylosyltransferase: XYLT (124845823).
- (GlcNAc)4 (Man)3 (Xyl)1 (Asn)1 => (GlcNAc)4 (LFuc)1 (Man)3 (Xyl)1 (Asn)1. GDP-L-fucose + G00179 <=> GDP + G13056 (R09318, EC 2.4.1.214). Catalysed by glycoprotein 3-alpha-L-fucosyltransferase: FUT11 (124848244), 124848246.
- (GlcNAc)3 (LFuc)1 (Man)3 (Asn)1 => (GlcNAc)3 (LFuc)2 (Man)3. GDP-L-fucose + G10770 <=> GDP + G05477 (R11318, EC 2.4.1.214). Catalysed by glycoprotein 3-alpha-L-fucosyltransferase: FUT11, 124848246.
- UDP-N-acetyl-D-glucosamine + N-Acetyl-D-glucosaminyldiphosphodolichol <=> UDP + N,N'-Chitobiosyldiphosphodolichol (R05970, EC 2.4.1.141). Catalysed by beta-1,4-N-acetylglucosaminyltransferase: 124834346, 124837276.
- GDP-D-mannose + N,N'-Chitobiosyldiphosphodolichol <=> GDP + G00003 (R05972, EC 2.4.1.142). Catalysed by beta-1,4-mannosyltransferase: 124832930.
- GDP-D-mannose + G00003 <=> GDP + G00004 (R05973, EC 2.4.1.132). Catalysed by alpha-1,3/alpha-1,6-mannosyltransferase: LOC124840890 (124840890).
- GDP-D-mannose + G00004 <=> GDP + G00005 (R06238, EC 2.4.1.257). Catalysed by alpha-1,3/alpha-1,6-mannosyltransferase: LOC124840890.
- Dolichyl phosphate D-mannose + G00006 <=> Dolichyl phosphate + G10595 (R06258, EC 2.4.1.258). Catalysed by alpha-1,3-mannosyltransferase: 124836247.
- Dolichyl phosphate D-mannose + G10596 <=> Dolichyl phosphate + G10597 (R06260, EC 2.4.1.260). Catalysed by alpha-1,6-mannosyltransferase: ALG12 (124826538).
- Dolichyl phosphate D-mannose + G10597 <=> Dolichyl phosphate + G00007 (R06261, EC 2.4.1.261). Catalysed by alpha-1,2-mannosyltransferase: EBS3 (124836608).

Interactions and regulation (reference wiring, genes placed by orthology):
- Key: -> activation, -| inhibition, => induced expression, =| repressed expression, --- binding, -+- dissociation, ..> indirect effect, -/- lost interaction, ... state change.
- MNS3 is linked to 124837071 [MAN1A_C]/124839563 [MAN1A_C] (relation type not given)
- 124837071 [MAN1A_C]/124839563 [MAN1A_C] is linked to CGL1 (relation type not given)
- CGL1 is linked to GMII (relation type not given)
- GMII is linked to 124832096 [MGAT2] (relation type not given)
- 124832096 [MGAT2] is linked to XYLT (relation type not given)
- XYLT is linked to FUT11/124848246 [glycoprotein 3-alpha-L-fucosyltransferase] (relation type not given)
- FUT11/124848246 [glycoprotein 3-alpha-L-fucosyltransferase] is linked to GALT1 and HEXO1 group (HEXO1, 124832731 [HEXA_B], 124839206 [HEXA_B], 124845995 [HEXA_B], 124846021 [HEXA_B]) (relation type not given)
- GALT1 is linked to FUT13 (relation type not given)
- FUT13 is linked to HEXO1 group (relation type not given)

Other genes on the map:
- HEXO1 (124825322): beta-hexosaminidase 1-like [K12373; EC 3.2.1.52]
- 124832731: beta-hexosaminidase 1 isoform X1 [K12373; EC 3.2.1.52]
- 124839206: beta-hexosaminidase 2-like isoform X1 [K12373; EC 3.2.1.52]
- 124845995: beta-hexosaminidase 2-like [K12373; EC 3.2.1.52]
- 124846021: beta-hexosaminidase 2-like [K12373; EC 3.2.1.52]
- FUT13 (124821549): alpha-(1,4)-fucosyltransferase [K14412; EC 2.4.1.65]
- GALT1 (124842852): beta-1,3-galactosyltransferase GALT1 [K14413; EC 2.4.1.-]

The pathway described above: Various types of N-glycan biosynthesis - Vigna umbellata (ricebean)
KEGG pathway vum00513
Class: Metabolism > Glycan biosynthesis and metabolism

Modules complete in this genome:
- N-glycosylation by oligosaccharyltransferase (M00072)
